(R)-mevalonate degradation in Wenzhouxiangella sediminis

Class: Metabolic intermediate metabolism. Proteins placed by automatic annotation (unreviewed entries).

Sub-pathway: (S)-3-hydroxy-3-methylglutaryl-CoA from (R)-mevalonate
Step 1 of 1: hydroxymethylglutaryl-CoA reductase (EC 1.1.1.88). Genes: DZC52_11835 (A0A3E1K7Y3)
  (R)-mevalonate + 2 NAD(+) + CoA = (3S)-3-hydroxy-3-methylglutaryl-CoA + 2 NADH + 2 H(+) [RHEA:14833]
